Organism: Ancylomarina salipaludis. Proteins placed by automatic annotation (unreviewed entries).

Sub-pathway: CTP from cytidine
Step 1 of 3: uridine/cytidine kinase (EC 2.7.1.48). Genes: udk (EO244_03640, A0A4V1N0G4)
  uridine + ATP = UMP + ADP + H(+) [RHEA:16825]
  cytidine + ATP = CMP + ADP + H(+) [RHEA:24674]

Pathway: CTP biosynthesis via salvage pathway (pyrimidine metabolism) in Ancylomarina salipaludis.
